Organism: Oryza sativa ssp. japonica
Source: MapMan bin assignment (PLAZA 5.0)

CTDK-I protein kinase complex (5):
- LOC4325385 (ribosomal RNA-processing protein 12)
- LOC4338674 (cyclin-dependent kinase C-1-like)
- LOC4349827 (cyclin-T1-3-like)
- LOC4352229 (cyclin-T1-4-like)
- LOC9268645 (cyclin-dependent kinase C-3)

Group-I phosphatase (2):
- LOC4324753 (RNA polymerase II C-terminal domain phosphatase-like 2)
- LOC4330100 (RNA polymerase II C-terminal domain phosphatase-like 1)

Phosphatase (1):
LOC4338679

Group-III phosphatase (2):
LOC4334791, LOC4326666

MapMan bin: RNA biosynthesis > RNA polymerase II-dependent transcription > RNA polymerase-II phosphorylation/dephosphorylation
Identifier: 15.3.2
Parent bin: RNA biosynthesis > RNA polymerase II-dependent transcription
Child terms with annotated genes: RNA biosynthesis > RNA polymerase II-dependent transcription > RNA polymerase-II phosphorylation/dephosphorylation > CTDK-I protein kinase complex (5); RNA biosynthesis > RNA polymerase II-dependent transcription > RNA polymerase-II phosphorylation/dephosphorylation > group-I phosphatase (2); RNA biosynthesis > RNA polymerase II-dependent transcription > RNA polymerase-II phosphorylation/dephosphorylation > group-II phosphatase (1); RNA biosynthesis > RNA polymerase II-dependent transcription > RNA polymerase-II phosphorylation/dephosphorylation > group-III phosphatase (2)
